One subsystem of Path2Models BMID000000142314, a genome-scale metabolic model of Candidatus Methylomirabilis oxyfera: 2 reactions and 3 genes.
The model assigns no subsystems; reactions are grouped by the KEGG pathway of their KEGG reaction, so a group may be only a fragment of its pathway. Arrows are two-way because the pipeline did not curate directions.

- H(+) + 4-maleylacetoacetate ⇌ homogentisate + dioxygen in the intracellular. Homogentisate:oxygen 1,2-oxidoreductase (decyclizing) (EC 1.13.11.5), encoded by DAMO_0145. KEGG R02519.
- acetate + acryloyl-CoA(4-) ⇌ acrylate + acetyl-CoA(4-) in the intracellular. R05509 (EC 2.8.3.12), encoded by DAMO_0596 or DAMO_0597. KEGG R05509.

Subsystem: Styrene degradation